Phosphatidylethanolamine biosynthesis in Leptospira congkakensis

Class: Phospholipid metabolism. Proteins placed by automatic annotation (unreviewed entries).

Sub-pathway: phosphatidylethanolamine from CDP-diacylglycerol
Step 2 of 2: phosphatidylserine decarboxylase (EC 4.1.1.65). Genes: psd (EHQ69_13970, A0A4Z1AIG1)
  a 1,2-diacyl-sn-glycero-3-phospho-L-serine + H(+) = a 1,2-diacyl-sn-glycero-3-phosphoethanolamine + CO2 [RHEA:20828]
